A KEGG organism pathway
Organism: Rhizobium tropici (Prokaryotes > Bacteria > Alphaproteobacteria > Rhizobium)
Projected from a reference pathway through KEGG orthologs, so not all of it need apply to this organism.

Reaction sequence 1
Step 1: Tetrahydrofolate <=> 5,10-Methylenetetrahydrofolate. 5,10-Methylenetetrahydrofolate + Glycine + H2O <=> Tetrahydrofolate + L-Serine (R00945, EC 2.1.2.1). Catalysed by glycine hydroxymethyltransferase: glyA (RTCIAT899_CH06460).
Step 2: 5,10-Methylenetetrahydrofolate <=> 5,10-Methenyltetrahydrofolate. 5,10-Methylenetetrahydrofolate + NADP+ <=> 5,10-Methenyltetrahydrofolate + NADPH (R01220, EC 1.5.1.5). Catalysed by methylenetetrahydrofolate dehydrogenase (NADP+) / methenyltetrahydrofolate cyclohydrolase: RTCIAT899_CH03465, RTCIAT899_PC09285.
Step 3: 5,10-Methenyltetrahydrofolate <=> 10-Formyltetrahydrofolate. 5,10-Methenyltetrahydrofolate + H2O <=> 10-Formyltetrahydrofolate + H+ (R01655, EC 3.5.4.9). Catalysed by methylenetetrahydrofolate dehydrogenase (NADP+) / methenyltetrahydrofolate cyclohydrolase: RTCIAT899_CH03465, RTCIAT899_PC09285.
Step 4: 10-Formyltetrahydrofolate <=> Tetrahydrofolate. Tetrahydrofolate + Formate + ATP <=> ADP + Orthophosphate + 10-Formyltetrahydrofolate (R00943, EC 6.3.4.3). Catalysed by formate--tetrahydrofolate ligase: fhs (RTCIAT899_CH12975).

Reaction sequence 2
Step 1: Choline => Betaine aldehyde. Choline + Acceptor <=> Betaine aldehyde + Reduced acceptor (R01025, EC 1.1.99.1). Catalysed by choline dehydrogenase: betA (RTCIAT899_CH04945).
Step 2: Betaine aldehyde => Betaine. Betaine aldehyde + NAD+ + H2O <=> Betaine + NADH + 2 H+ (R02565, EC 1.2.1.8). Catalysed by betaine-aldehyde dehydrogenase: betB (RTCIAT899_CH04950). Alternatively: Betaine aldehyde + NADP+ + H2O <=> Betaine + NADPH + 2 H+ (R02566, EC 1.2.1.8). Catalysed by betaine-aldehyde dehydrogenase: betB.

Reaction sequence 3 (genes listed for only part of it)
Step 1: L-Methionine => S-Adenosyl-L-methionine. Orthophosphate + Diphosphate + S-Adenosyl-L-methionine <=> ATP + L-Methionine + H2O (R00177, EC 2.5.1.6). Catalysed by S-adenosylmethionine synthetase: metK (RTCIAT899_CH02445).
Step 2: S-Adenosyl-L-methionine => S-Adenosyl-L-homocysteine. Reaction R04858. No gene is listed for this step.
Step 3: S-Adenosyl-L-homocysteine => L-Homocysteine. S-Adenosyl-L-homocysteine + H2O <=> Adenosine + L-Homocysteine (R00192, EC 3.13.2.1). Catalysed by adenosylhomocysteinase: ahcY (RTCIAT899_CH00175), RTCIAT899_CH03830.
Step 4: L-Serine + L-Homocysteine => L-Cystathionine. L-Serine + L-Homocysteine <=> L-Cystathionine + H2O (R01290, EC 4.2.1.22). Catalysed by cystathionine beta-synthase: RTCIAT899_PC01145.

Further reactions
  N,N-Dimethylglycine => Sarcosine. N,N-Dimethylglycine + Tetrahydrofolate + Electron-transferring flavoprotein <=> Sarcosine + 5,10-Methylenetetrahydrofolate + Reduced electron-transferring flavoprotein (R01565, EC 1.5.8.4). Catalysed by dimethylglycine dehydrogenase: RTCIAT899_CH13890.
  5-Methyltetrahydrofolate <=> Tetrahydrofolate. 5-Methyltetrahydrofolate + L-Homocysteine <=> Tetrahydrofolate + L-Methionine (R00946, EC 2.1.1.13). Catalysed by 5-methyltetrahydrofolate--homocysteine methyltransferase: RTCIAT899_CH10660, RTCIAT899_CH10725, metH (RTCIAT899_CH11665).
  Tetrahydrofolate <=> 5,10-Methylenetetrahydrofolate. [Protein]-S8-aminomethyldihydrolipoyllysine + Tetrahydrofolate <=> Dihydrolipoylprotein + 5,10-Methylenetetrahydrofolate + Ammonia (R04125, EC 2.1.2.10). Catalysed by glycine cleavage system T protein (aminomethyltransferase): gcvT (RTCIAT899_CH09585), RTCIAT899_PC09240, RTCIAT899_PC09280.
  5,10-Methylenetetrahydrofolate <=> Dihydrofolate. dUMP + 5,10-Methylenetetrahydrofolate <=> Dihydrofolate + dTMP (R02101, EC 2.1.1.45). Catalysed by thymidylate synthase: thyA (RTCIAT899_CH11080).
  Dihydrofolate <=> Tetrahydrofolate. Tetrahydrofolate + NAD+ <=> Dihydrofolate + NADH + H+ (R00936, EC 1.5.1.3). Catalysed by dihydrofolate reductase: folA (RTCIAT899_CH11060).
  Dihydrofolate <=> Tetrahydrofolate. Tetrahydrofolate + NADP+ <=> Dihydrofolate + NADPH + H+ (R00939, EC 1.5.1.3). Catalysed by dihydrofolate reductase: folA.
  5,10-Methylenetetrahydrofolate => 5-Methyltetrahydrofolate. 5-Methyltetrahydrofolate + NAD+ <=> 5,10-Methylenetetrahydrofolate + NADH + H+ (R07168, EC 1.5.1.54). Catalysed by methylenetetrahydrofolate reductase (NADH): RTCIAT899_CH10720, metF (RTCIAT899_CH11485).
  5,10-Methenyltetrahydrofolate => Folinic acid. Folinic acid <=> 5,10-Methenyltetrahydrofolate + H2O (R02300, EC 2.1.2.10). Catalysed by glycine cleavage system T protein (aminomethyltransferase): gcvT, RTCIAT899_PC09240, RTCIAT899_PC09280.
  Folinic acid => 5,10-Methenyltetrahydrofolate. ATP + Folinic acid + H+ <=> ADP + Orthophosphate + 5,10-Methenyltetrahydrofolate (R02301, EC 6.3.3.2). Catalysed by 5-formyltetrahydrofolate cyclo-ligase: RTCIAT899_CH14725, RTCIAT899_PC01810.
  5,10-Methenyltetrahydrofolate => Tetrahydrofolate. 5'-Phosphoribosylglycinamide + 5,10-Methenyltetrahydrofolate + H2O <=> 5'-Phosphoribosyl-N-formylglycinamide + Tetrahydrofolate (R04326, EC 2.1.2.2). Catalysed by phosphoribosylglycinamide formyltransferase 1: RTCIAT899_CH05670, purN (RTCIAT899_CH06330).
  10-Formyltetrahydrofolate => Tetrahydrofolate. 10-Formyltetrahydrofolate + H2O <=> Formate + Tetrahydrofolate (R00944, EC 3.5.1.10). Catalysed by formyltetrahydrofolate deformylase: RTCIAT899_CH01450, RTCIAT899_PC09290.
  10-Formyltetrahydrofolate <=> Tetrahydrofolate. 10-Formyltetrahydrofolate + 5'-Phosphoribosylglycinamide <=> Tetrahydrofolate + 5'-Phosphoribosyl-N-formylglycinamide (R04325, EC 2.1.2.2). Catalysed by phosphoribosylglycinamide formyltransferase 1: RTCIAT899_CH05670, purN.
  10-Formyltetrahydrofolate <=> Tetrahydrofolate. 10-Formyltetrahydrofolate + 1-(5'-Phosphoribosyl)-5-amino-4-imidazolecarboxamide <=> Tetrahydrofolate + 1-(5'-Phosphoribosyl)-5-formamido-4-imidazolecarboxamide (R04560, EC 2.1.2.3). Catalysed by phosphoribosylaminoimidazolecarboxamide formyltransferase / IMP cyclohydrolase: purH (RTCIAT899_CH18650).
  Folate => Tetrahydrofolate. Tetrahydrofolate + 2 NAD+ <=> Folate + 2 NADH + 2 H+ (R00937, EC 1.5.1.3). Catalysed by dihydrofolate reductase: folA.
  Folate => Tetrahydrofolate. Tetrahydrofolate + 2 NADP+ <=> Folate + 2 NADPH + 2 H+ (R00940, EC 1.5.1.3). Catalysed by dihydrofolate reductase: folA.
  Folate <=> Dihydrofolate. Dihydrofolate + NAD+ <=> Folate + NADH + H+ (R02235, EC 1.5.1.3). Catalysed by dihydrofolate reductase: folA.
  Folate <=> Dihydrofolate. Dihydrofolate + NADP+ <=> Folate + NADPH + H+ (R02236, EC 1.5.1.3). Catalysed by dihydrofolate reductase: folA.

Other genes on the map
  gcvP (RTCIAT899_CH09595): glycine dehydrogenase [K00281; EC 1.4.4.2]
  RTCIAT899_CH08615: dihydrolipoyl dehydrogenase [K00382; EC 1.8.1.4]
  RTCIAT899_CH16795: dihydrolipoyl dehydrogenase [K00382; EC 1.8.1.4]
  gcvH (RTCIAT899_CH09590): glycine cleavage system H protein [K02437]

Name of this pathway: One carbon pool by folate - Rhizobium tropici
KEGG pathway rtr00670
Class: Metabolism > Metabolism of cofactors and vitamins

Modules complete in this genome
  Tetrahydrofolate biosynthesis, GTP => THF (M00126)
  C1-unit interconversion, prokaryotes (M00140)
  Betaine biosynthesis, choline => betaine (M00555)
  Glycine cleavage system (M00621)
